Organism: Ktedonobacter racemifer DSM 44963. Proteins placed by automatic annotation (unreviewed entries).

Member: glycine hydroxymethyltransferase (EC 2.1.2.1). Genes: glyA (Krac_3482, D6U1K3)
  (6R)-5,10-methylene-5,6,7,8-tetrahydrofolate + glycine + H2O = (6S)-5,6,7,8-tetrahydrofolate + L-serine [RHEA:15481]
Member: methylenetetrahydrofolate dehydrogenase (NADP(+)) (EC 1.5.1.5); methenyltetrahydrofolate cyclohydrolase (EC 3.5.4.9). Genes: folD (Krac_1334, D6U6V7)
  (6R)-5,10-methylene-5,6,7,8-tetrahydrofolate + NADP(+) = (6R)-5,10-methenyltetrahydrofolate + NADPH [RHEA:22812]
  (6R)-5,10-methenyltetrahydrofolate + H2O = (6R)-10-formyltetrahydrofolate + H(+) [RHEA:23700]
Other members. Genes: Krac_7841 (D6TL89)

Pathway: tetrahydrofolate interconversion (one-carbon metabolism) in Ktedonobacter racemifer DSM 44963.
